Selenocysteinyl-tRNA(Sec) biosynthesis in Thermococcus pacificus

Class: Aminoacyl-tRNA biosynthesis. Proteins placed by automatic annotation (unreviewed entries).

Sub-pathway: L-seryl-tRNA(Sec) from L-serine and tRNA(Sec)
Step 1 of 1: serine--tRNA ligase (EC 6.1.1.11). Genes: serS (A3L08_09410, A0A218P9S4)
  tRNA(Sec) + L-serine + ATP = L-seryl-tRNA(Sec) + AMP + diphosphate + H(+) [RHEA:42580]
  tRNA(Ser) + L-serine + ATP = L-seryl-tRNA(Ser) + AMP + diphosphate + H(+) [RHEA:12292]
